Betaine biosynthesis via choline pathway in Ploceus nigricollis

Class: Amine and polyamine biosynthesis. Proteins placed by automatic annotation (unreviewed entries).

Sub-pathway: betaine aldehyde from choline (cytochrome c reductase route)
Step 1 of 1: choline dehydrogenase (EC 1.1.99.1). Genes: Chdh (PLONIG_R04965, A0A7L0YGK3)
  choline + A = betaine aldehyde + AH2 [RHEA:17433]
